# Carbon fixation pathways in prokaryotes - Pasteurella canis
KEGG pathway pcai00720
Organism: Pasteurella canis (Prokaryotes > Bacteria > other Gammaproteobacteria > Pasteurella)
The steps and any description are KEGG's general ones. This genome's genes are matched to them by orthology.
Class: Metabolism > Energy metabolism

Phosphate acetyltransferase-acetate kinase pathway, acetyl-CoA => acetate (module M00579, complete in this genome)
Step 1: Acetyl-CoA <=> Acetyl phosphate. Acetyl-CoA + Orthophosphate <=> CoA + Acetyl phosphate (R00230, EC 2.3.1.8). Catalysed by phosphate acetyltransferase: pta (K7G93_000808).
Step 2: Acetyl phosphate <=> Acetate. ATP + Acetate <=> ADP + Acetyl phosphate (R00315, EC 2.7.2.1). Catalysed by acetate kinase: K7G93_000807.

Reductive citrate cycle (Arnon-Buchanan cycle) (module M00173, partly present)
Step 1: Acetyl-CoA => Pyruvate. Reaction R01196 or R10866. No gene is listed for this step.
Step 2: Pyruvate => Phosphoenolpyruvate. Reaction R00199 or R00206. No gene is listed for this step.
Step 3: Phosphoenolpyruvate => Oxaloacetate. Orthophosphate + Oxaloacetate <=> H2O + Phosphoenolpyruvate + CO2 (R00345, EC 4.1.1.31). Catalysed by phosphoenolpyruvate carboxylase: ppc (K7G93_000627).
Step 4: Oxaloacetate => (S)-Malate. (S)-Malate + NAD+ <=> Oxaloacetate + NADH + H+ (R00342, EC 1.1.1.37). Catalysed by malate dehydrogenase: mdh (K7G93_000631).
Step 5: (S)-Malate <=> Fumarate. (S)-Malate <=> Fumarate + H2O (R01082, EC 4.2.1.2). Catalysed by fumarate hydratase, class II: fumC (K7G93_000983).
Step 6: Fumarate <=> Succinate. Quinone + Succinate <=> Hydroquinone + Fumarate (R02164, EC 1.3.5.1). Catalysed by succinate dehydrogenase flavoprotein subunit: frdA (K7G93_001096); succinate dehydrogenase iron-sulfur subunit: K7G93_001097; succinate dehydrogenase subunit C: frdC (K7G93_001098); succinate dehydrogenase subunit D: frdD (K7G93_001099).
Step 7: Succinate => Succinyl-CoA. ATP + Succinate + CoA <=> ADP + Orthophosphate + Succinyl-CoA (R00405, EC 6.2.1.5). Catalysed by succinyl-CoA synthetase alpha subunit: sucD (K7G93_001064); succinyl-CoA synthetase beta subunit: sucC (K7G93_001065).
Step 8: Succinyl-CoA => 2-Oxoglutarate. Reaction R01197. No gene is listed for this step.
Step 9: 2-Oxoglutarate => Isocitrate. Isocitrate + NADP+ <=> 2-Oxoglutarate + CO2 + NADPH + H+ (R00267, EC 1.1.1.42). Catalysed by isocitrate dehydrogenase: icd (K7G93_001801).
Step 10: Isocitrate => cis-Aconitate. Isocitrate <=> cis-Aconitate + H2O (R01900, EC 4.2.1.3). Catalysed by aconitate hydratase 2 / 2-methylisocitrate dehydratase: acnB (K7G93_000246).
Step 11: cis-Aconitate => Citrate. Citrate <=> cis-Aconitate + H2O (R01325, EC 4.2.1.3). Catalysed by aconitate hydratase 2 / 2-methylisocitrate dehydratase: acnB.
Step 12: Citrate => (3S)-Citryl-CoA. Reaction R01322. No gene is listed for this step.
Step 13: (3S)-Citryl-CoA => Oxaloacetate + Acetyl-CoA. Reaction R00354. No gene is listed for this step.

Further reactions
- Acetyl-CoA => Malonyl-CoA. ATP + Acetyl-CoA + HCO3- <=> ADP + Orthophosphate + Malonyl-CoA (R00742, EC 6.4.1.2). Catalysed by acetyl-CoA carboxylase, biotin carboxylase subunit: accC (K7G93_000060); acetyl-CoA carboxylase carboxyl transferase subunit alpha: accA (K7G93_001056); acetyl-CoA carboxylase carboxyl transferase subunit beta: accD (K7G93_000751); acetyl-CoA carboxylase biotin carboxyl carrier protein: accB (K7G93_000059).
- 10-Formyltetrahydrofolate => 5,10-Methenyltetrahydrofolate. 5,10-Methenyltetrahydrofolate + H2O <=> 10-Formyltetrahydrofolate + H+ (R01655, EC 3.5.4.9). Catalysed by methylenetetrahydrofolate dehydrogenase (NADP+) / methenyltetrahydrofolate cyclohydrolase: folD (K7G93_001320).
- 5,10-Methenyltetrahydrofolate => 5,10-Methylenetetrahydrofolate. 5,10-Methylenetetrahydrofolate + NADP+ <=> 5,10-Methenyltetrahydrofolate + NADPH (R01220, EC 1.5.1.5). Catalysed by methylenetetrahydrofolate dehydrogenase (NADP+) / methenyltetrahydrofolate cyclohydrolase: folD.
- 5,10-Methylenetetrahydrofolate => 5-Methyltetrahydrofolate. 5-Methyltetrahydrofolate + NAD+ <=> 5,10-Methylenetetrahydrofolate + NADH + H+ (R07168, EC 1.5.1.54). Catalysed by methylenetetrahydrofolate reductase (NADH): metF (K7G93_000278).

Modules complete in this genome
- Phosphate acetyltransferase-acetate kinase pathway, acetyl-CoA => acetate (M00579)
